Organism: Dioscorea dumetorum
Source: MapMan bin assignment (PLAZA 5.0)

Genes assigned to this bin (15):
DDU120G0004, DDU256G0219, DDU314G0079, DDU407G0595, DDU424G0015, DDU427G0002, DDU469G0029, DDU521G0458, DDU526G0058, DDU539G0021, DDU624G0016, DDU693G0596, DDU895G0010, DDU908G0019, DDU914G0208

MapMan bin: Protein homeostasis > ubiquitin-proteasome system > ubiquitin-fold protein conjugation > ubiquitin conjugation (ubiquitylation) > ubiquitin-conjugating E2 protein (UBC)
Identifier: 19.2.2.1.3
Parent bin: Protein homeostasis > ubiquitin-proteasome system > ubiquitin-fold protein conjugation > ubiquitin conjugation (ubiquitylation)
